Organism: Glycine max
Source: MapMan bin assignment (PLAZA 5.0)

Genes assigned to this bin (2):
- LOC100775772 (carboxypeptidase SOL1)
- LOC100779927 (carboxypeptidase SOL1)

MapMan bin: Protein homeostasis > proteolysis > metallopeptidase activities > carboxypeptidase activities > M14-class carboxypeptidase (SOL)
Identifier: 19.4.5.7.2
Parent bin: Protein homeostasis > proteolysis > metallopeptidase activities > carboxypeptidase activities
